Pathway: mTOR signaling pathway - Thamnophis sirtalis (common garter snake)
KEGG pathway tsr04150
Organism: Thamnophis sirtalis (common garter snake) (Eukaryotes > Animals > Reptiles > Squamata)
Genes are placed on KEGG's reference pathway by orthology. The organism may not use every step.
Only part of this genome's gene assignments is listed here.
Class: Environmental Information Processing > Signal transduction

[Interactions and regulation (reference wiring, genes placed by orthology)]
* Key: -> activation, -| inhibition, => induced expression, =| repressed expression, --- binding, -+- dissociation, ..> indirect effect, -/- lost interaction, ... state change.
* L-Arginine -| CASTOR1
* CASTOR1 -| MIOS group (MIOS, SEH1L, WDR24, WDR59, SEC13)
* CASTOR1 --- CASTOR2
* MIOS group -| DEPDC5/NPRL2/NPRL3
* DEPDC5/NPRL2/NPRL3 -| 106549879 [RRAGA_B]
* 106549879 [RRAGA_B] --- RRAGD
* SLC7A5 --- SLC3A2
* AMP -> PRKAA1/PRKAA2
* PRKAA1/PRKAA2 -> the complex of TSC1/TSC2 + TBC1D7 (phosphorylation)
* PRKAA1/PRKAA2 -| MTOR (phosphorylation)
* the complex of TSC1/TSC2 + TBC1D7 -| RHEB
* RHEB -> MTOR
* MTOR --- MLST8; TELO2; RPTOR; TTI1
* MTOR -> CLIP1/106550038 [CLIP1]; GRB10; LPIN2/LPIN3/106544660 [LPIN]; RPS6KB2/RPS6KB1 (phosphorylation)
* MTOR -| EIF4EBP1 (phosphorylation)
* TELO2 --- TTI1
* EIF4EBP1 -| EIF4E1B/EIF4E/EIF4E2
* RPS6KB2/RPS6KB1 -> EIF4B; RPS6 (phosphorylation)
* the complex of STK11 + STRADA/STRADB + CAB39 -> PRKAA1/PRKAA2 (phosphorylation)
* SLC38A9 -> LAMTOR3/LAMTOR5
* LAMTOR3/LAMTOR5 -> the complex of 106549879 [RRAGA_B] + RRAGD
* the complex of 106549879 [RRAGA_B] + RRAGD -> MTOR
* ATP6V1A group (ATP6V1A, ATP6V1B2, ATP6V1C1, ATP6V1D, ATP6V1E1, ATP6V1G1, ATP6V1G2, ATP6V1G3, ATP6V1H, 106553626 [ATPeV1A]) -> LAMTOR3/LAMTOR5
* FNIP1/FNIP2 --- FLCN
* the complex of FLCN + FNIP1/FNIP2 -> the complex of 106549879 [RRAGA_B] + RRAGD
* SKP2 -| 106549879 [RRAGA_B] (ubiquitination)
* RNF152/106554970 [RNF152] -| 106549879 [RRAGA_B] (ubiquitination)
* WNT1 group (WNT1, WNT2B, WNT3A, WNT3, WNT4, WNT5B, WNT5A, WNT6, WNT7A, WNT7B, WNT8B, WNT8A, WNT9A, WNT9B, WNT10A, WNT10B, WNT16) -> the complex of FZD1 group (FZD1, FZD7, FZD2, FZD3, FZD4, FZD8, FZD5, FZD6, FZD10, FZD9, 106538357 [FZD9_10]) + LRP5/LRP6
* the complex of FZD1 group + LRP5/LRP6 -> DVL3
* DVL3 -| GSK3B
* GSK3B -> the complex of TSC1/TSC2 + TBC1D7 (phosphorylation)
* FZD1 group --- LRP5/LRP6
* IKBKB -| the complex of TSC1/TSC2 + TBC1D7 (phosphorylation)
* DEPTOR -| MTOR
* PTEN -| Phosphatidylinositol-3,4,5-trisphosphate (phosphorylation)
* Phosphatidylinositol-3,4,5-trisphosphate -> PDPK1
* PDPK1 -> AKT1/AKT2/AKT3 (phosphorylation)
* AKT1/AKT2/AKT3 -> CHUK
* AKT1/AKT2/AKT3 -| AKT1S1/106556088 [AKT1S1]; the complex of TSC1/TSC2 + TBC1D7 (phosphorylation)
* AKT1S1/106556088 [AKT1S1] -| RPTOR; MTOR
* CHUK -> MTOR (phosphorylation)
* MTOR --- RICTOR
* MTOR -> RHOA/106552511 [RHOA]; PRKCA/PRKCB/PRKCG; SGK1 (phosphorylation)
* RICTOR --- MAPKAP1; PRR5/PRR5L
* IGF1/INS/106543552 [IGF1] -> IGF1R/INSR/106555187 [IGF1R]
* IGF1R/INSR/106555187 [IGF1R] -> GRB2; IRS1/106556223 [IRS1]
* GRB2 -> SOS2
* SOS2 -> HRAS group (HRAS, KRAS, NRAS, 106538715 [KRAS])
* HRAS group -> BRAF/RAF1
* BRAF/RAF1 -> MAP2K1/MAP2K2 (phosphorylation)
* MAP2K1/MAP2K2 -> MAPK3/MAPK1 (phosphorylation)
* MAPK3/MAPK1 -> RPS6KA3/RPS6KA1/RPS6KA2 (phosphorylation)
* MAPK3/MAPK1 -| the complex of TSC1/TSC2 + TBC1D7 (phosphorylation)
* RPS6KA3/RPS6KA1/RPS6KA2 -| the complex of TSC1/TSC2 + TBC1D7 (phosphorylation)
* IRS1/106556223 [IRS1] -> PIK3CA group (PIK3CA, PIK3CB, PIK3R1, PIK3R3, PIK3R2) (phosphorylation)
* PIK3CA group -> Phosphatidylinositol-3,4,5-trisphosphate
* PIK3CA group -> MTOR (phosphorylation)
* GRB10 -| IGF1R/INSR/106555187 [IGF1R]
* RPS6KB2/RPS6KB1 -| IRS1/106556223 [IRS1] (phosphorylation)

[Genes]
* WNT2B (106548888): protein Wnt-2b [K00182]
* WNT3A (106538480): protein Wnt-3a [K00312]
* WNT3 (106552230): wingless-type MMTV integration site family, member 3 [K00312]
* WNT4 (106554369): protein Wnt-4 [K00408]
* WNT5B (106550539): protein Wnt-5b [K00444]
* WNT5A (106553936): protein Wnt-5a [K00444]
* WNT6 (106540757): protein Wnt-6 [K00445]
* WNT7A (106541265): wingless-type MMTV integration site family, member 7 [K00572]
* WNT7B (106551536): wingless-type MMTV integration site family, member 7 [K00572]
* WNT8B (106551034): protein Wnt-8b [K00714]
* WNT8A (106553431): protein Wnt-8a [K00714]
* PIK3CA (106541175): phosphatidylinositol 4,5-bisphosphate 3-kinase catalytic subunit alpha isoform [K00922; EC 2.7.1.153]
* PIK3CB (106545691): phosphatidylinositol 4,5-bisphosphate 3-kinase catalytic subunit beta isoform [K00922; EC 2.7.1.153]
* WNT9A (106542568): protein Wnt-9a [K01064]
* WNT9B (106547623): protein Wnt-9b [K01064]
* PTEN (106555545): phosphatidylinositol 3,4,5-trisphosphate 3-phosphatase and dual-specificity protein phosphatase PTEN [K01110; EC 3.1.3.16, 3.1.3.48, 3.1.3.67]
* WNT10A (106540756): protein Wnt-10a [K01357]
* WNT10B (106549321): wingless-type MMTV integration site family, member 10 [K01357]
* WNT16 (106541892): protein Wnt-16 [K01558]
* ATP6V1H (106543950): V-type proton ATPase subunit H [K02144]
* ATP6V1A (106552650): V-type H+-transporting ATPase subunit A [K02145; EC 7.1.2.2]
* 106553626: V-type H+-transporting ATPase subunit A [K02145; EC 7.1.2.2]
* ATP6V1B2 (106556072): V-type proton ATPase subunit B, brain isoform [K02147]
* ATP6V1C1 (106550810): V-type proton ATPase subunit C 1 [K02148]
* ATP6V1C1 (106554562): V-type H+-transporting ATPase subunit C [K02148]
* ATP6V1D (106544075): V-type proton ATPase subunit D [K02149]
* ATP6V1E1 (106542420): V-type proton ATPase subunit E 1 [K02150]
* ATP6V1G1 (106537855): V-type proton ATPase subunit G 1 [K02152]
* ATP6V1G2 (106544272): V-type proton ATPase subunit G 2 [K02152]
* ATP6V1G3 (106553061): V-type H+-transporting ATPase subunit G [K02152]
* FZD2 (106557238): frizzled-2 [K02235]
* FZD3 (106555512): frizzled-3 [K02329]
* DVL3 (106549609): LOW QUALITY PROTEIN: segment polarity protein dishevelled homolog DVL-3 [K02353]
* FZD4 (106538135): frizzled-4 [K02354]
* FZD8 (106543893): frizzled-8 [K02375]
* FZD5 (106547600): frizzled-5 [K02375]
* FZD6 (106555010): frizzled-6 isoform X1 [K02376]
* FZD1 (106538303): frizzled-1 [K02432]
* FZD7 (106539904): frizzled-7 [K02432]
* PIK3R1 (106538977): phosphatidylinositol 3-kinase regulatory subunit alpha isoform X1 [K02649]
* PIK3R3 (106543200): phosphatidylinositol 3-kinase regulatory subunit gamma [K02649]
* PIK3R2 (106552169): phosphoinositide-3-kinase regulatory subunit alpha/beta/delta [K02649]
* PRKCA (106538799): protein kinase C alpha type [K02677; EC 2.7.11.13]
* HRAS (106544570): GTPase HRas [K02833]
* FZD10 (106538356): frizzled-10 [K02842]
* 106538357: frizzled-10 [K02842]
* FZD9 (106542247): frizzled-9 [K02842]
* RPS6 (106542109): small subunit ribosomal protein S6e [K02991]
* LRP5 (106539615): low-density lipoprotein receptor-related protein 5 isoform X1 [K03068]
* LRP6 (106550650): low-density lipoprotein receptor-related protein 6 [K03068]
* GSK3B (106549019): glycogen synthase kinase-3 beta isoform X1 [K03083; EC 2.7.11.26]
* SOS2 (106545945): son of sevenless homolog 2 [K03099]
* 106544745: tumor necrosis factor superfamily, member 2 [K03156]
* WNT1 (106549320): wingless-type MMTV integration site family, member 1 [K03209]
* EIF4B (106552509): eukaryotic translation initiation factor 4B [K03258]
* EIF4E1B (106537724): eukaryotic translation initiation factor 4E type 1B isoform X1 [K03259]
* EIF4E (106554703): eukaryotic translation initiation factor 4E [K03259]
* EIF4E2 (106555596): eukaryotic translation initiation factor 4E type 2 [K03259]
* SKP2 (106557164): S-phase kinase-associated protein 2 [K03875]
* GRB2 (106553913): growth factor receptor-bound protein 2 [K04364]
* BRAF (106550529): serine/threonine-protein kinase B-raf isoform X1 [K04365; EC 2.7.11.1]
* RAF1 (106541257): RAF proto-oncogene serine\/threonine-protein kinase-like [K04366; EC 2.7.11.1]
* RAF1 (106542299): RAF proto-oncogene serine/threonine-protein kinase [K04366; EC 2.7.11.1]
* MAP2K1 (106549118): dual specificity mitogen-activated protein kinase kinase 1 [K04368; EC 2.7.12.2]
* MAP2K2 (106555305): dual specificity mitogen-activated protein kinase kinase 2 [K04369; EC 2.7.12.2]
* LAMTOR3 (106550343): ragulator complex protein LAMTOR3 [K04370]
* MAPK3 (106539801): mitogen-activated protein kinase 1-like [K04371; EC 2.7.11.24]
* MAPK1 (106554657): mitogen-activated protein kinase 1 [K04371; EC 2.7.11.24]
* RPS6KA3 (106541750): ribosomal protein S6 kinase alpha-3 [K04373; EC 2.7.11.1]
* RPS6KA1 (106546185): ribosomal protein S6 kinase alpha-1 [K04373; EC 2.7.11.1]
* RPS6KA3 (106553190): ribosomal protein S6 kinase alpha-3 isoform X1 [K04373; EC 2.7.11.1]
* RPS6KA2 (106556931): ribosomal protein S6 kinase alpha-2 [K04373; EC 2.7.11.1]
* AKT1 (106541029): RAC-alpha serine\/threonine-protein kinase [K04456; EC 2.7.11.1]
* AKT2 (106541072): RAC-beta serine/threonine-protein kinase [K04456; EC 2.7.11.1]
* AKT3 (106541379): RAC-gamma serine/threonine-protein kinase [K04456; EC 2.7.11.1]
* CHUK (106548462): inhibitor of nuclear factor kappa-B kinase subunit alpha [K04467; EC 2.7.11.10]
* RHOA (106539135): transforming protein RhoA [K04513]
* 106552511: transforming protein RhoA-like isoform X1 [K04513]
* INS (106547000): insulin [K04526]
* INSR (106546257): insulin receptor [K04527; EC 2.7.10.1]
* RPS6KB2 (106538899): ribosomal protein S6 kinase beta-2 [K04688; EC 2.7.11.1]
* RPS6KB1 (106553908): ribosomal protein S6 kinase beta-1 [K04688; EC 2.7.11.1]
* IGF1R (106545511): insulin-like growth factor 1 receptor [K05087; EC 2.7.10.1]
* 106555187: insulin-like growth factor 1 receptor [K05087; EC 2.7.10.1]
* IGF1 (106542973): insulin-like growth factor 1 [K05459]
* 106543552: insulin-like growth factor 1 [K05459]
* PDPK1 (106552820): 3-phosphoinositide-dependent protein kinase 1 isoform X1 [K06276; EC 2.7.11.1]
* SLC3A2 (106541836): 4F2 cell-surface antigen heavy chain-like [K06519]
* PRKAA1 (106540101): 5'-AMP-activated protein kinase catalytic subunit alpha-1 [K07198; EC 2.7.11.31]
* PRKAA2 (106554405): 5'-AMP-activated protein kinase catalytic subunit alpha-2 [K07198; EC 2.7.11.31]
* MTOR (106548093): serine/threonine-protein kinase mTOR isoform X1 [K07203; EC 2.7.11.1]
* RPTOR (106545772): regulatory associated protein of mTOR [K07204]
* EIF4EBP1 (106547504): eukaryotic translation initiation factor 4E-binding protein 1 [K07205]
* TSC1 (106554224): tuberous sclerosis 1 [K07206]
* TSC2 (106549890): tuberous sclerosis 2 [K07207]
* RHEB (106556963): Ras homolog enriched in brain [K07208]
* IKBKB (106550867): inhibitor of nuclear factor kappa-B kinase subunit beta-like isoform X1 [K07209; EC 2.7.11.10]
* STK11 (106543111): serine/threonine-protein kinase STK11 [K07298; EC 2.7.11.1]
* 106538715: GTPase KRas [K07827]
* KRAS (106556456): GTPase KRas [K07827]
* NRAS (106556469): GTPase NRas [K07828]
* MLST8 (106547543): target of rapamycin complex subunit LST8 [K08266]
* RICTOR (106546493): rapamycin-insensitive companion of mTOR [K08267]
* STRADA (106557089): LOW QUALITY PROTEIN: STE20-related kinase adapter protein alpha [K08271]
* CAB39 (106550652): calcium binding protein 39 [K08272]
* FLCN (106555812): folliculin [K09594]
* 106550038: CAP-Gly domain-containing linker protein 1 [K10421]
* CLIP1 (106553320): CAP-Gly domain-containing linker protein 1 [K10421]
* TELO2 (106552849): telomere length regulation protein TEL2 homolog [K11137]
* SGK1 (106555854): serine\/threonine-protein kinase Sgk1 isoform X1 [K13302; EC 2.7.11.1]
* SLC7A5 (106546121): solute carrier family 7 (L-type amino acid transporter), member 5 [K13780]
* SEC13 (106543213): protein SEC13 homolog [K14004]
* SEH1L (106545747): nucleoporin SEH1 isoform X1 [K14299]
* SLC38A9 (106544157): solute carrier family 38 (sodium-coupled neutral amino acid transporter), member 9 [K14995]
* RNF152 (106550902): E3 ubiquitin-protein ligase RNF152 [K15705; EC 2.3.2.27]
* 106554970: E3 ubiquitin-protein ligase RNF152-like [K15705; EC 2.3.2.27]
* LPIN2 (106544642): phosphatidate phosphatase LPIN [K15728; EC 3.1.3.4]
* 106544660: phosphatidate phosphatase LPIN [K15728; EC 3.1.3.4]
* LPIN3 (106547634): phosphatidate phosphatase LPIN [K15728; EC 3.1.3.4]
* IRS1 (106542051): insulin receptor substrate 1 [K16172]
* 106556223: insulin receptor substrate 1 [K16172]
* AKT1S1 (106549271): proline-rich AKT1 substrate 1 [K16184]
* 106556088: proline-rich AKT1 substrate 1 [K16184]
* 106549879: Ras-related GTP-binding protein A/B [K16185]
* RRAGD (106539111): Ras-related GTP-binding protein C/D [K16186]
* LAMTOR5 (106540761): ragulator complex protein LAMTOR5 [K16344]
* STRADB (106551841): STE20-related kinase adapter protein beta [K17532]
* PRKCB (106544999): protein kinase C beta type [K19662; EC 2.7.11.13]
* PRKCG (106538053): protein kinase C gamma type [K19663; EC 2.7.11.13]
* GRB10 (106538956): growth factor receptor-bound protein 10 [K20064]
* TBC1D7 (106546801): TBC1 domain family member 7 [K20396]
* FNIP1 (106537766): folliculin-interacting protein 1 [K20400]
* FNIP2 (106545673): folliculin-interacting protein 2 [K20401]
* DEPTOR (106540297): DEP domain-containing mTOR-interacting protein [K20402]
* TTI1 (106553146): TELO2-interacting protein 1 homolog [K20403]
* DEPDC5 (106548722): SEA/GATOR complex protein SEA1/DEPDC5 [K20404]
* NPRL2 (106542391): nitrogen permease regulator 2 [K20405]
* NPRL3 (106552070): nitrogen permease regulator 3 [K20406]
* MIOS (106539666): SEA/GATOR complex protein SEA4/MIOS [K20407]
* WDR24 (106546417): SEA/GATOR complex protein SEA2/WDR24 [K20408]
* WDR59 (106539032): SEA/GATOR complex protein SEA3/WDR59 [K20409]
* MAPKAP1 (106539265): target of rapamycin complex 2 subunit MAPKAP1/AVO1 [K20410]
* PRR5 (106539130): proline-rich protein 5 [K20411]
* PRR5L (106556812): proline-rich protein 5 [K20411]
* CASTOR1 (106555340): cytosolic arginine sensor for mTORC1 subunit 1 [K23080]
* CASTOR2 (106551005): cytosolic arginine sensor for mTORC1 subunit 2 [K23081]
